A KEGG organism pathway
Organism: Plasmodium gaboni (Eukaryotes > Protists > Alveolates > Apicomplexans)
Projected from a reference pathway through KEGG orthologs, so not all of it need apply to this organism.
Only part of this genome's gene assignments is listed here.

Reaction sequence 1
1. IMP => Xanthosine 5'-phosphate. IMP + NAD+ + H2O <=> Xanthosine 5'-phosphate + NADH + H+ (R01130, EC 1.1.1.205). Catalysed by IMP dehydrogenase: PGSY75_0920800.
2. Xanthosine 5'-phosphate => GMP. ATP + Xanthosine 5'-phosphate + Ammonia <=> AMP + Diphosphate + GMP (R01230, EC 6.3.5.2). Catalysed by GMP synthase (glutamine-hydrolysing): PGSY75_1012600. Alternatively: ATP + Xanthosine 5'-phosphate + L-Glutamine + H2O <=> AMP + Diphosphate + GMP + L-Glutamate (R01231, EC 6.3.5.2). Catalysed by GMP synthase (glutamine-hydrolysing): PGSY75_1012600.
3. GMP <=> GDP. ATP + GMP <=> ADP + GDP (R00332, EC 2.7.4.8). Catalysed by guanylate kinase: PGSY75_0928900.
4. GDP <=> GTP. ATP + GDP <=> ADP + GTP (R00330, EC 2.7.4.6). Catalysed by nucleoside-diphosphate kinase: PGSY75_1366500.

Reaction sequence 2
1. IMP => N6-(1,2-Dicarboxyethyl)-AMP. GTP + IMP + L-Aspartate <=> GDP + Orthophosphate + N6-(1,2-Dicarboxyethyl)-AMP (R01135, EC 6.3.4.4). Catalysed by adenylosuccinate synthase: PGSY75_1354500.
2. N6-(1,2-Dicarboxyethyl)-AMP => AMP. N6-(1,2-Dicarboxyethyl)-AMP <=> Fumarate + AMP (R01083, EC 4.3.2.2). Catalysed by adenylosuccinate lyase: PGSY75_0206700.
3. AMP <=> ADP. ATP + AMP <=> 2 ADP (R00127, EC 2.7.4.3). Catalysed by adenylate kinase: PGSY75_0415600, PGSY75_0816900, PGSY75_1008900; adenylate kinase: PGSY75_0000300.
4. ADP <=> ATP. ATP + NDP <=> ADP + Nucleoside triphosphate (R00331, EC 2.7.4.6). Catalysed by nucleoside-diphosphate kinase: PGSY75_1366500.

Reaction sequence 3
1. ADP => dADP. dADP + Thioredoxin disulfide + H2O <=> Thioredoxin + ADP (R02017, EC 1.17.4.1). Catalysed by ribonucleoside-diphosphate reductase subunit M1: PGSY75_1437200; ribonucleoside-diphosphate reductase subunit M2: PGSY75_1015800, PGSY75_1405600.
2. dADP <=> dATP. ATP + dADP <=> ADP + dATP (R01137, EC 2.7.4.6). Catalysed by nucleoside-diphosphate kinase: PGSY75_1366500.
3. New starting compound: GDP => dGDP. dGDP + Thioredoxin disulfide + H2O <=> GDP + Thioredoxin (R02019, EC 1.17.4.1). Catalysed by ribonucleoside-diphosphate reductase subunit M1: PGSY75_1437200; ribonucleoside-diphosphate reductase subunit M2: PGSY75_1015800, PGSY75_1405600.
4. dGDP <=> dGTP. ATP + dGDP <=> ADP + dGTP (R01857, EC 2.7.4.6). Catalysed by nucleoside-diphosphate kinase: PGSY75_1366500.
5. New starting compound: CDP => dCDP. dCDP + Thioredoxin disulfide + H2O <=> Thioredoxin + CDP (R02024, EC 1.17.4.1). Catalysed by ribonucleoside-diphosphate reductase subunit M1: PGSY75_1437200; ribonucleoside-diphosphate reductase subunit M2: PGSY75_1015800, PGSY75_1405600.
6. dCDP => dCTP. ATP + dCDP <=> ADP + dCTP (R02326, EC 2.7.4.6). Catalysed by nucleoside-diphosphate kinase: PGSY75_1366500.
7. New starting compound: UDP => dUDP. dUDP + Thioredoxin disulfide + H2O <=> Thioredoxin + UDP (R02018, EC 1.17.4.1). Catalysed by ribonucleoside-diphosphate reductase subunit M1: PGSY75_1437200; ribonucleoside-diphosphate reductase subunit M2: PGSY75_1015800, PGSY75_1405600.
8. dUDP => dUTP. ATP + dUDP <=> ADP + dUTP (R02331, EC 2.7.4.6). Catalysed by nucleoside-diphosphate kinase: PGSY75_1366500.

Further reactions
1-(5'-Phosphoribosyl)-5-amino-4-(N-succinocarboxamide)-imidazole <=> 1-(5'-Phosphoribosyl)-5-amino-4-imidazolecarboxamide. 1-(5'-Phosphoribosyl)-5-amino-4-(N-succinocarboxamide)-imidazole <=> Fumarate + 1-(5'-Phosphoribosyl)-5-amino-4-imidazolecarboxamide (R04559, EC 4.3.2.2). Catalysed by adenylosuccinate lyase: PGSY75_0206700.
AMP => IMP. AMP + H2O <=> IMP + Ammonia (R00181, EC 3.5.4.6). Catalysed by AMP deaminase: PGSY75_1329400.
IMP => Inosine. IMP + H2O <=> Inosine + Orthophosphate (R01126, EC 3.1.3.99, 3.1.3.-). Catalysed by IMP and pyridine-specific 5'-nucleotidase: PGSY75_1206100.
Adenosine => Inosine. Adenosine + H2O <=> Inosine + Ammonia (R01560, EC 3.5.4.4). Catalysed by adenosine deaminase: PGSY75_1029600.
Allantoate <=> Urea. Allantoate + H2O <=> (S)-Ureidoglycolate + Urea (R02422, EC 3.5.3.4). Catalysed by allantoicase: PGSY75_1440500.
D-Ribose 5-phosphate => 5-Phospho-alpha-D-ribose 1-diphosphate. ATP + D-Ribose 5-phosphate <=> AMP + 5-Phospho-alpha-D-ribose 1-diphosphate (R01049, EC 2.7.6.1). Catalysed by ribose-phosphate pyrophosphokinase: PGSY75_0018300, PGSY75_1327800.
Hypoxanthine => IMP. IMP + Diphosphate <=> Hypoxanthine + 5-Phospho-alpha-D-ribose 1-diphosphate (R01132, EC 2.4.2.8). Catalysed by hypoxanthine phosphoribosyltransferase: PGSY75_1012400.
dAMP <=> dADP. ATP + dAMP <=> ADP + dADP (R01547, EC 2.7.4.3). Catalysed by adenylate kinase: PGSY75_0415600, PGSY75_0816900, PGSY75_1008900; adenylate kinase: PGSY75_0000300.
Deoxyadenosine => Deoxyinosine. Deoxyadenosine + H2O <=> Deoxyinosine + Ammonia (R02556, EC 3.5.4.4). Catalysed by adenosine deaminase: PGSY75_1029600.
Xanthine => Xanthosine 5'-phosphate. Xanthosine 5'-phosphate + Diphosphate <=> Xanthine + 5-Phospho-alpha-D-ribose 1-diphosphate (R02142, EC 2.4.2.8). Catalysed by hypoxanthine phosphoribosyltransferase: PGSY75_1012400.
P1,P4-Bis(5'-adenosyl)tetraphosphate => ATP. P1,P4-Bis(5'-adenosyl)tetraphosphate + H2O <=> ATP + AMP (R00184, EC 3.6.1.17). Catalysed by bis(5'-nucleosidyl)-tetraphosphatase: PGSY75_0520600.
3',5'-Cyclic AMP => AMP. 3',5'-Cyclic AMP + H2O <=> AMP (R00191, EC 3.1.4.17, 3.1.4.53). Catalysed by 3',5'-cyclic-nucleotide phosphodiesterase: PGSY75_1209500, PGSY75_1321500, PGSY75_1470500; cAMP-specific phosphodiesterase 4: PGSY75_1321600.
Guanine => GMP. GMP + Diphosphate <=> Guanine + 5-Phospho-alpha-D-ribose 1-diphosphate (R01229, EC 2.4.2.8). Catalysed by hypoxanthine phosphoribosyltransferase: PGSY75_1012400.
dGTP => dGMP. dGTP + H2O <=> dGMP + Diphosphate (R01855, EC 3.6.1.-). Catalysed by XTP/dITP diphosphohydrolase: PGSY75_0720800.
dGMP <=> dGDP. ATP + dGMP <=> ADP + dGDP (R02090, EC 2.7.4.8). Catalysed by guanylate kinase: PGSY75_0928900.
N6-Succino-2-amino-2'-deoxyadenylate => dZMP. N6-Succino-2-amino-2'-deoxyadenylate <=> dZMP + Fumarate (R12851, EC 4.3.2.2). Catalysed by adenylosuccinate lyase: PGSY75_0206700.
dZMP => dZDP. dZMP + ATP <=> dZDP + ADP (R12852, EC 2.7.4.8). Catalysed by guanylate kinase: PGSY75_0928900.
dZDP => dZTP. dZDP + ATP <=> dZTP + ADP (R12853, EC 2.7.4.6). Catalysed by nucleoside-diphosphate kinase: PGSY75_1366500.
Guanosine 3'-diphosphate 5'-triphosphate <=> Guanosine 3',5'-bis(diphosphate). Guanosine 3'-diphosphate 5'-triphosphate + H2O <=> Guanosine 3',5'-bis(diphosphate) + Orthophosphate (R03409, EC 3.6.1.11). Catalysed by exopolyphosphatase: PGSY75_1402000.
GTP => 3',5'-Cyclic GMP. GTP <=> 3',5'-Cyclic GMP + Diphosphate (R00434, EC 4.6.1.2). Catalysed by guanylate cyclase, other: PGSY75_1360500.
3',5'-Cyclic GMP => GMP. 3',5'-Cyclic GMP + H2O <=> GMP (R01234, EC 3.1.4.17). Catalysed by 3',5'-cyclic-nucleotide phosphodiesterase: PGSY75_1209500, PGSY75_1321500, PGSY75_1470500.
GTP => P1,P4-Bis(5'-guanosyl) tetraphosphate. P1,P4-Bis(5'-guanosyl) tetraphosphate + H2O <=> GTP + GMP (R01232, EC 3.6.1.17). Catalysed by bis(5'-nucleosidyl)-tetraphosphatase: PGSY75_0520600.
P1,P3-Bis(5'-adenosyl) triphosphate => ADP. P1,P3-Bis(5'-adenosyl) triphosphate + H2O <=> ADP + AMP (R00187, EC 3.6.1.29). Catalysed by bis(5'-adenosyl)-triphosphatase: PGSY75_1436900.
IDP <=> ITP. ATP + IDP <=> ADP + ITP (R00722, EC 2.7.4.6). Catalysed by nucleoside-diphosphate kinase: PGSY75_1366500.
ITP => IMP. ITP + H2O <=> IMP + Diphosphate (R00720, EC 3.6.1.66). Catalysed by XTP/dITP diphosphohydrolase: PGSY75_0720800.
alpha-D-Ribose 1-phosphate <=> D-Ribose 5-phosphate (R01057, EC 5.4.2.2). Catalysed by phosphoglucomutase: PGSY75_1012500.
P1,P4-Bis(5'-xanthosyl) tetraphosphate => XTP. P1,P4-Bis(5'-xanthosyl) tetraphosphate + H2O <=> XTP + Xanthosine 5'-phosphate (R02805, EC 3.6.1.17). Catalysed by bis(5'-nucleosidyl)-tetraphosphatase: PGSY75_0520600.
XTP => Xanthosine 5'-phosphate. XTP + H2O <=> Xanthosine 5'-phosphate + Diphosphate (R02720, EC 3.6.1.66). Catalysed by XTP/dITP diphosphohydrolase: PGSY75_0720800.
dIDP <=> dITP. ATP + dIDP <=> ADP + dITP (R03530, EC 2.7.4.6). Catalysed by nucleoside-diphosphate kinase: PGSY75_1366500.
dITP => 2'-Deoxyinosine 5'-phosphate. dITP + H2O <=> 2'-Deoxyinosine 5'-phosphate + Diphosphate (R03531, EC 3.6.1.66). Catalysed by XTP/dITP diphosphohydrolase: PGSY75_0720800.

Name of this pathway: Purine metabolism - Plasmodium gaboni
KEGG pathway pgab00230
Class: Metabolism > Nucleotide metabolism

Modules complete in this genome
Adenine ribonucleotide biosynthesis, IMP => ADP,ATP (M00049)
Guanine ribonucleotide biosynthesis, IMP => GDP,GTP (M00050)
Deoxyribonucleotide biosynthesis, ADP/GDP/CDP/UDP => dATP/dGTP/dCTP/dUTP (M00053)
PRPP biosynthesis, ribose-5P => PRPP (M00005)
